MapMan bin: Lipid metabolism > phytosterol biosynthesis > plant sterol pathway > delta7-sterol C-5 desaturase
Species: Triticum dicoccoides
Database: MapMan bin assignment (PLAZA 5.0)
Identifier: 5.5.1.5
Parent bin: Lipid metabolism > phytosterol biosynthesis > plant sterol pathway

Genes assigned to this bin (2):
- LOC119266756 (delta(7)-sterol-C5(6)-desaturase-like)
- LOC119274521 (delta(7)-sterol-C5(6)-desaturase-like)
